L-homocysteine biosynthesis in Phragmitibacter flavus

Class: Amino-acid biosynthesis. Proteins placed by automatic annotation (unreviewed entries).

Sub-pathway: L-homocysteine from S-adenosyl-L-homocysteine
Step 1 of 1: adenosylhomocysteinase (EC 3.13.2.1). Genes: ahcY (FEM03_01340, A0A5R8KK99)
  S-adenosyl-L-homocysteine + H2O = L-homocysteine + adenosine [RHEA:21708]
